L-homocysteine biosynthesis in Leeuwenhoekiella aestuarii

Class: Amino-acid biosynthesis. Proteins placed by automatic annotation (unreviewed entries).

Sub-pathway: L-homocysteine from S-adenosyl-L-homocysteine
Step 1 of 1: adenosylhomocysteinase (EC 3.13.2.1). Genes: ahcY (DSM04_101387, A0A4Q0P0B8)
  S-adenosyl-L-homocysteine + H2O = L-homocysteine + adenosine [RHEA:21708]
